Organism: Polaribacter aestuariivivens. Proteins placed by automatic annotation (unreviewed entries).

Sub-pathway: protein N(6)-(lipoyl)lysine from octanoyl-[acyl-carrier-protein]
Step 1 of 2: lipoyl(octanoyl) transferase (EC 2.3.1.181). Genes: lipB (FDT66_10900, A0A5S3N526)
  octanoyl-[ACP] + L-lysyl-[protein] = N(6)-octanoyl-L-lysyl-[protein] + holo-[ACP] + H(+) [RHEA:17665]
Step 2 of 2: lipoyl synthase (EC 2.8.1.8). Genes: lipA (FDT66_13070, A0A5S3N0M8)
  [[Fe-S] cluster scaffold protein carrying a second [4Fe-4S](2+) cluster] + N(6)-octanoyl-L-lysyl-[protein] + 2 oxidized [2Fe-2S]-[ferredoxin] + 2 S-adenosyl-L-methionine + 4 H(+) = [[Fe-S] cluster scaffold protein] + N(6)-[(R)-dihydrolipoyl]-L-lysyl-[protein] + 4 Fe(3+) + 2 hydrogen sulfide + 2 5'-deoxyadenosine + 2 L-methionine + 2 reduced [2Fe-2S]-[ferredoxin] [RHEA:16585]

Pathway: protein lipoylation via endogenous pathway (protein modification) in Polaribacter aestuariivivens.
